Cationic antimicrobial peptide (CAMP) resistance - Aeromonas simiae
KEGG pathway asim01503
Organism: Aeromonas simiae (Prokaryotes > Bacteria > other Gammaproteobacteria > Aeromonas)
Projected from a reference pathway through KEGG orthologs, so not all of it need apply to this organism.
Class: Human Diseases > Drug resistance: antimicrobial

[Interactions and regulation (reference wiring, genes placed by orthology)]
* C18G peptide activates FE240_05525 [phoQ].
* FE240_05525 [phoQ] activates FE240_05530 [phoP].
* sapA binds FE240_09320 [sapB].
* FE240_18865 [cpxA] activates FE240_18870 [cpxR].
* FE240_18870 [cpxR] induces expression of FE240_01360 [amiABC], FE240_14595 [ldtA_B_C_E], FE240_00425 [dsbA] and FE240_12415 [PPIA].
* FE240_09330 [sapD] binds FE240_09320 [sapB].
* FE240_09335 [sapF] binds sapC.
* FE240_04320 [acrA] group (FE240_04320 [acrA], FE240_05080 [acrA], FE240_05280 [acrA], FE240_11500 [acrA], FE240_16825 [acrA]) binds FE240_04325 [acrB] group (FE240_04325 [acrB], FE240_05085 [acrB], FE240_05275 [acrB], FE240_11495 [acrB], FE240_16830 [acrB]).
* The complex of FE240_04320 [acrA] group + FE240_04325 [acrB] group binds tolC/FE240_03860 [tolC].
* lpxA activates KDO2-lipid A.

[Genes]
* FE240_05525: GHKL domain-containing protein [K07637; EC 2.7.13.3]
* FE240_05530: response regulator [K07660]
* FE240_05565: phosphoethanolamine--lipid A transferase [K03760; EC 2.7.8.43]
* sapA (FE240_09315): peptide ABC transporter substrate-binding protein SapA [K19226]
* FE240_09320: ABC transporter permease subunit [K19227]
* sapC (FE240_09325): peptide ABC transporter permease SapC [K19228]
* FE240_09330: ATP-binding cassette domain-containing protein [K19229]
* FE240_09335: ATP-binding cassette domain-containing protein [K19230]
* FE240_18865: HAMP domain-containing protein [K07640; EC 2.7.13.3]
* FE240_18870: response regulator [K07662]
* FE240_01360: LysM peptidoglycan-binding domain-containing protein [K01448; EC 3.5.1.28]
* FE240_14595: L,D-transpeptidase [K19236]
* FE240_00425: thiol:disulfide interchange protein DsbA/DsbL [K03673; EC 1.8.4.15]
* FE240_12415: peptidyl-prolyl cis-trans isomerase [K03767; EC 5.2.1.8]
* FE240_04320: efflux RND transporter periplasmic adaptor subunit [K03585]
* FE240_05080: efflux RND transporter periplasmic adaptor subunit [K03585]
* FE240_05280: efflux RND transporter periplasmic adaptor subunit [K03585]
* FE240_11500: efflux RND transporter periplasmic adaptor subunit [K03585]
* FE240_16825: efflux RND transporter periplasmic adaptor subunit [K03585]
* FE240_04325: efflux RND transporter permease subunit [K18138]
* FE240_05085: efflux RND transporter permease subunit [K18138]
* FE240_05275: multidrug efflux RND transporter permease subunit [K18138]
* FE240_11495: efflux RND transporter permease subunit [K18138]
* FE240_16830: multidrug efflux RND transporter permease subunit [K18138]
* FE240_03860: TolC family protein [K12340]
* tolC (FE240_13615): outer membrane channel protein TolC [K12340]
* lpxA (FE240_11665): acyl-ACP--UDP-N-acetylglucosamine O-acyltransferase [K00677; EC 2.3.1.129]
